Fatty acid biosynthesis in Streptomyces asoensis

Class: Lipid metabolism. Proteins placed by automatic annotation (unreviewed entries).

Member: beta-ketoacyl-[acyl-carrier-protein] synthase III (EC 2.3.1.180). Genes: fabH (G9272_14810, A0A6M4WZ14), fabH (G9272_36470, A0A6M4X0C4), fabH (G9272_41735, A0A6M4X1B8), fabH (G9272_00525, A0A6M4X2F6)
  malonyl-[ACP] + acetyl-CoA + H(+) = 3-oxobutanoyl-[ACP] + CO2 + CoA [RHEA:12080]
Member: 3-oxoacyl-[acyl-carrier-protein] reductase (EC 1.1.1.100). Genes: fabG (G9272_11325, A0A6M4WKV4)
  a (3R)-hydroxyacyl-[ACP] + NADP(+) = a 3-oxoacyl-[ACP] + NADPH + H(+) [RHEA:17397]
Member: beta-ketoacyl-[acyl-carrier-protein] synthase I (EC 2.3.1.41); beta-ketoacyl-[acyl-carrier-protein] synthase II (EC 2.3.1.179). Genes: G9272_14820 (A0A6M4WQ63)
  a fatty acyl-[ACP] + malonyl-[ACP] + H(+) = a 3-oxoacyl-[ACP] + holo-[ACP] + CO2 [RHEA:22836]
  (9Z)-hexadecenoyl-[ACP] + malonyl-[ACP] + H(+) = 3-oxo-(11Z)-octadecenoyl-[ACP] + holo-[ACP] + CO2 [RHEA:55040]
Other members. Genes: acpP (G9272_14815, A0A6M4WM12)
